5-methoxycarbonylmethyl-2-thiouridine-tRNA biosynthesis in Amniculicola lignicola CBS 123094

Class: tRNA modification. Proteins placed by automatic annotation (unreviewed entries).

Member: molybdopterin synthase sulfurtransferase (EC 2.8.1.11); molybdopterin-synthase adenylyltransferase (EC 2.7.7.80). Genes: uba4 (P154DRAFT_222564, A0A6A5WYI5)
  [molybdopterin-synthase sulfur-carrier protein]-C-terminal Gly-Gly-AMP + S-sulfanyl-L-cysteinyl-[cysteine desulfurase] + AH2 = [molybdopterin-synthase sulfur-carrier protein]-C-terminal-Gly-aminoethanethioate + L-cysteinyl-[cysteine desulfurase] + A + AMP + 2 H(+) [RHEA:48612]
  [molybdopterin-synthase sulfur-carrier protein]-C-terminal Gly-Gly + ATP + H(+) = [molybdopterin-synthase sulfur-carrier protein]-C-terminal Gly-Gly-AMP + diphosphate [RHEA:43616]
Member: tRNA carboxymethyluridine synthase (EC 2.3.1.311). Genes: P154DRAFT_616236 (A0A6A5WW96)
  uridine(34) in tRNA + acetyl-CoA + S-adenosyl-L-methionine + H2O = 5-(carboxymethyl)uridine(34) in tRNA + 5'-deoxyadenosine + L-methionine + CoA + 2 H(+) [RHEA:61020]
Other members. Genes: P154DRAFT_625471 (A0A6A5VUA5), NCS6 (P154DRAFT_446498, A0A6A5W1C3), P154DRAFT_526046 (A0A6A5W229), P154DRAFT_343381 (A0A6A5W3A8), URM1 (P154DRAFT_526253, A0A6A5W3R1), NCS2 (P154DRAFT_535090, A0A6A5WD72), P154DRAFT_383346 (A0A6A5WNH2), P154DRAFT_425611 (A0A6A5WV60)
